MapMan bin: Cellular respiration > tricarboxylic acid cycle > succinate dehydrogenase complex > assembly > assembly factor (SDHAF4)
Species: Quercus lobata
Database: MapMan bin assignment (PLAZA 5.0)
Identifier: 2.3.6.2.2
Parent bin: Cellular respiration > tricarboxylic acid cycle > succinate dehydrogenase complex > assembly

Genes assigned to this bin (1):
- QL09p009621
